L-arginine biosynthesis in Drechmeria coniospora

Class: Amino-acid biosynthesis. Proteins placed by automatic annotation (unreviewed entries).

Sub-pathway: L-arginine from L-ornithine and carbamoyl phosphate
Step 3 of 3: argininosuccinate lyase (EC 4.3.2.1). Genes: DCS_04400 (A0A151GK25)
  2-(N(omega)-L-arginino)succinate = fumarate + L-arginine [RHEA:24020]

Sub-pathway: N(2)-acetyl-L-ornithine from L-glutamate
Step 1 of 4: amino-acid N-acetyltransferase (EC 2.3.1.1). Genes: DCS_00785 (A0A151GRL9)
  L-glutamate + acetyl-CoA = N-acetyl-L-glutamate + CoA + H(+) [RHEA:24292]
Step 1 of 4: amino-acid N-acetyltransferase (EC 2.3.1.1); glutamate N-acetyltransferase (EC 2.3.1.35). Genes: DCS_02639 (A0A151GWK6)
  L-glutamate + acetyl-CoA = N-acetyl-L-glutamate + CoA + H(+) [RHEA:24292]
  N(2)-acetyl-L-ornithine + L-glutamate = N-acetyl-L-glutamate + L-ornithine [RHEA:15349]
Step 2 of 4: acetylglutamate kinase (EC 2.7.2.8). Genes: DCS_05026 (A0A151GLN1)
  N-acetyl-L-glutamate + ATP = N-acetyl-L-glutamyl 5-phosphate + ADP [RHEA:14629]

Not placed at a step:
Other members. Genes: DCS_05947 (A0A151GA90), DCS_08103 (A0A151GGE4), DCS_03362 (A0A151GH20)
